Fatty acid activation in Mycobacterium mageritense DSM 44476 CIP 104973
Subsystem of EMBL GEMs Mycobacterium mageritense DSM 44476 CIP 104973, a genome-scale metabolic model of Mycobacterium mageritense DSM 44476 CIP 104973. It holds 6 reactions and 9 genes.
The model file names no subsystems; reactions are grouped by the subsystem or pathway that their identifiers have in BiGG, VMH, KEGG or MetaCyc, so a group may be only a fragment of its pathway.

1. Fatty acid  CoA ligase  hexadecanoate (FACOAL160), EC 6.2.1.3
   ATP + Coenzyme A + Hexadecanoate (n-C16:0) => AMP + Palmitoyl-CoA (n-C16:0CoA) + Diphosphate  (cytosol)
   Genes: WP_036432420.1 or WP_036433706.1 or WP_036435812.1 or WP_036436453.1 or WP_036439057.1 or WP_036441155.1 or WP_036441706.1 or WP_081812529.1

2. Fatty acid  CoA ligase  hexadecenoate (FACOAL161)
   ATP + Coenzyme A + Hexadecenoate (n-C16:1) => AMP + Hexadecenoyl-CoA (n-C16:1CoA) + Diphosphate  (cytosol)
   Genes: WP_036432420.1 or WP_036433706.1 or WP_036436453.1 or WP_036441706.1

3. Fatty acid  CoA ligase  octadecanoate (FACOAL180), EC 6.2.1.3
   ATP + Coenzyme A + Octadecanoate (n-C18:0) => AMP + Diphosphate + Stearoyl-CoA (n-C18:0CoA)  (cytosol)
   Genes: WP_036441706.1

4. Fatty acid  CoA ligase  octadecenoate (FACOAL181)
   ATP + Coenzyme A + Octadecenoate (n-C18:1) => AMP + Octadecenoyl-CoA (n-C18:1CoA) + Diphosphate  (cytosol)
   Genes: WP_036432420.1 or WP_036433706.1 or WP_036436453.1 or WP_036441706.1 or WP_036441887.1

5. Fatty-acid--CoA ligase (FACOAL200)
   ATP + Coenzyme A + Arachidic acid => AMP + Diphosphate + Arachidyl coenzyme A  (cytosol)
   Genes: WP_036441706.1

6. Fatty-acid--CoA ligase (octanoate) (FACOAL80), EC 6.2.1.3
   ATP + Coenzyme A + Octanoate (n-C8:0) => AMP + Octanoyl-CoA (n-C8:0CoA) + Diphosphate  (cytosol)
   Genes: WP_036441155.1 or WP_036441706.1 or WP_081812529.1